Lanosterol biosynthesis in Sphenodon punctatus

Class: Terpene metabolism. Proteins placed by automatic annotation (unreviewed entries).

Sub-pathway: lanosterol from farnesyl diphosphate
Step 1 of 3: squalene synthase (EC 2.5.1.21). Genes: ENSSPUG00000018525.1 (A0A8D0LCP8)
  2 (2E,6E)-farnesyl diphosphate + NADPH + H(+) = squalene + 2 diphosphate + NADP(+) [RHEA:32295]
  2 (2E,6E)-farnesyl diphosphate + NADH + H(+) = squalene + 2 diphosphate + NAD(+) [RHEA:32299]
  2 (2E,6E)-farnesyl diphosphate = presqualene diphosphate + diphosphate [RHEA:22672]
  presqualene diphosphate + NADH + H(+) = squalene + diphosphate + NAD(+) [RHEA:22228]
  presqualene diphosphate + NADPH + H(+) = squalene + diphosphate + NADP(+) [RHEA:22232]
Step 2 of 3: squalene monooxygenase (EC 1.14.14.17). Genes: ENSSPUG00000017752.1 (A0A8D0HEP4), ENSSPUG00000017759.1 (A0A8D0HQ32)
  squalene + reduced [NADPH--hemoprotein reductase] + O2 = (S)-2,3-epoxysqualene + oxidized [NADPH--hemoprotein reductase] + H2O + H(+) [RHEA:25282]
